One subsystem of Gut microbiome atlas model msp_0454, a genome-scale metabolic model of unclassified Clostridium (metagenomic species pangenome msp_0454): 7 reactions.
The model file names no subsystems; reactions are grouped by the subsystem or pathway that their identifiers have in BiGG, VMH, KEGG or MetaCyc, so a group may be only a fragment of its pathway.

1. ATP:D-glucose 6-phosphotransferase, EC 2.7.1.1, 2.7.1.2
   ATP + D-Glucose -> ADP + D-glucose-6-phosphate  (cytosol)

2. myo-Inositol:NAD+ 2-oxidoreductase, EC 1.1.1.18
   NADH + H+ + 2-Inosose -> NAD + L-Inositol  (cytosol)

3. 1D-myo-Inositol 3-phosphate phosphahydrolase, EC 3.1.3.25
   H2O + Inositol 3-phosphate -> Phosphate + H+ + L-Inositol  (cytosol)

4. dTTP:alpha-D-glucose-1-phosphate thymidylyltransferase, EC 2.7.7.24, 2.7.7.33
   Glucose-1-phosphate + TTP <-> PPi + dTDPglucose  (cytosol)

5. dTDPglucose 4,6-hydro-lyase, EC 4.2.1.46
   dTDPglucose -> H2O + dTDP-4-oxo-6-deoxy-D-glucose  (cytosol)

6. dTDP-4-dehydro-6-deoxy-D-glucose 3,5-epimerase, EC 5.1.3.13
   dTDP-4-oxo-6-deoxy-D-glucose <-> dTDP-4-oxo-L-rhamnose  (cytosol)

7. dTDP-6-deoxy-L-mannose:NADP+ 4-oxidoreductase, EC 1.1.1.133
   NADPH + H+ + dTDP-4-oxo-L-rhamnose -> NADP + dTDP-rhamnose  (cytosol)

Subsystem: Streptomycin biosynthesis